# RNA biosynthesis > RNA polymerase II-dependent transcription > transcription initiation > TFIIh basal transcription factor complex > CAK kinase module > cyclin component

Organism: Ceratophyllum demersum
Source: MapMan bin assignment (PLAZA 5.0)

Genes assigned to this bin (1):
- CDE10G0931

Identifier: 15.3.3.5.2.1
Parent bin: RNA biosynthesis > RNA polymerase II-dependent transcription > transcription initiation > TFIIh basal transcription factor complex > CAK kinase module
